Organism: Gossypium hirsutum
Source: MapMan bin assignment (PLAZA 5.0)

Genes assigned to this bin (3):
- Gohir.A01G098600
- Gohir.A11G292300
- Gohir.D11G300100

MapMan bin: Carbohydrate metabolism > plastidial glycolysis > glyceraldehyde 3-phosphate dehydrogenase
Identifier: 3.12.4
Parent bin: Carbohydrate metabolism > plastidial glycolysis
